DTTP biosynthesis in Ferrimonas sediminum

Class: Pyrimidine metabolism. Proteins placed by automatic annotation (unreviewed entries).

Member: thymidylate synthase (EC 2.1.1.45). Genes: thyA (SAMN04488540_104200, A0A1G8Q6P8)
  dUMP + (6R)-5,10-methylene-5,6,7,8-tetrahydrofolate = 7,8-dihydrofolate + dTMP [RHEA:12104]
